Vitamin B6 metabolism in Corynebacterium tuscaniense DNF00037
Subsystem of AGORA2 Corynebacterium tuscaniense DNF00037, a genome-scale metabolic model of Corynebacterium tuscaniense DNF00037, version 2.01. It holds 7 reactions and 5 genes.

1. Erythrose 4-phosphate dehydrogenase, EC 1.2.1.72
   D-Erythrose 4-phosphate + H2O + NAD+ ⇌ 4-Phospho-D-erythronate + 2 H+ + NADH  (cytosol)
   Genes: HMPREF2129_RS04260
   MetaNetX MNXR1822

2. Pyridoxine biosynthesis glutamine amidotransferase, EC 2.4.2.-
   Glyceraldehyde 3-phosphate + L-glutamine + D-ribulose 5-phosphate(2-) → L-glutamate + 3 H2O + H+ + phosphate + Pyridoxal 5-phosphate  (cytosol)
   Genes: HMPREF2129_RS03635
   MetaNetX MNXR79873

3. O-Phospho-4-hydroxy-L-threonine:2-oxoglutarate aminotransferase, EC 2.6.1.52
   L-glutamate + 2-Oxo-3-hydroxy-4-phosphobutanoate ⇌ 2-Oxoglutarate + O-Phospho-4-hydroxy-L-threonine  (cytosol)
   Genes: HMPREF2129_RS09675
   MetaNetX MNXR32039

4. 4-Hydroxy-L-threonine synthase, EC 4.2.3.1
   H2O + O-Phospho-4-hydroxy-L-threonine → 4-Hydroxy-L-threonine + phosphate  (cytosol)
   Genes: HMPREF2129_RS09095
   MetaNetX MNXR239

5. Pyridoxamine Kinase, EC 2.7.1.35
   ATP + Pyridoxamine → ADP + H+ + Pyridoxamine 5-phosphate  (cytosol)
   Genes: HMPREF2129_RS08885
   Rhea 25107; KEGG R02493; MetaNetX MNXR103357

6. Pyridoxal Kinase, EC 2.7.1.35
   ATP + Pyridoxal → ADP + H+ + Pyridoxal 5-phosphate  (cytosol)
   Genes: HMPREF2129_RS08885
   Rhea 10227; KEGG R00174; MetaNetX MNXR103361

7. Pyridoxine Kinase, EC 2.7.1.35
   ATP + Pyridoxine → ADP + H+ + Pyridoxine 5-phosphate  (cytosol)
   Genes: HMPREF2129_RS08885
   Rhea 25111; KEGG R01909; MetaNetX MNXR103362